# Purine metabolism - Xanthomonas sontii
KEGG pathway xso00230
Organism: Xanthomonas sontii (Prokaryotes > Bacteria > other Gammaproteobacteria > Xanthomonas)
The steps and any description are KEGG's general ones. This genome's genes are matched to them by orthology.
Only part of this genome's gene assignments is listed here.
Class: Metabolism > Nucleotide metabolism

De novo purine biosynthesis, PRPP + glutamine => IMP (module M00048, complete in this genome):
1. 5-Phospho-alpha-D-ribose 1-diphosphate + L-Glutamine => 5-Phosphoribosylamine. 5-Phosphoribosylamine + Diphosphate + L-Glutamate <=> L-Glutamine + 5-Phospho-alpha-D-ribose 1-diphosphate + H2O (R01072, EC 2.4.2.14). Catalysed by amidophosphoribosyltransferase: purF (RAB70_19730).
2. 5-Phosphoribosylamine => 5'-Phosphoribosylglycinamide. ATP + 5-Phosphoribosylamine + Glycine <=> ADP + Orthophosphate + 5'-Phosphoribosylglycinamide (R04144, EC 6.3.4.13). Catalysed by phosphoribosylamine---glycine ligase: purD (RAB70_01530).
3. 5'-Phosphoribosylglycinamide => 5'-Phosphoribosyl-N-formylglycinamide. 10-Formyltetrahydrofolate + 5'-Phosphoribosylglycinamide <=> Tetrahydrofolate + 5'-Phosphoribosyl-N-formylglycinamide (R04325, EC 2.1.2.2). Catalysed by phosphoribosylglycinamide formyltransferase 1: purN (RAB70_10430).
4. 5'-Phosphoribosyl-N-formylglycinamide => 2-(Formamido)-N1-(5'-phosphoribosyl)acetamidine. ATP + 5'-Phosphoribosyl-N-formylglycinamide + L-Glutamine + H2O <=> ADP + Orthophosphate + 2-(Formamido)-N1-(5'-phosphoribosyl)acetamidine + L-Glutamate (R04463, EC 6.3.5.3). Catalysed by phosphoribosylformylglycinamidine synthase: purL (RAB70_00010).
5. 2-(Formamido)-N1-(5'-phosphoribosyl)acetamidine => Aminoimidazole ribotide. ATP + 2-(Formamido)-N1-(5'-phosphoribosyl)acetamidine <=> ADP + Orthophosphate + Aminoimidazole ribotide (R04208, EC 6.3.3.1). Catalysed by phosphoribosylformylglycinamidine cyclo-ligase: purM (RAB70_10445).
6. Aminoimidazole ribotide => 5-Carboxyamino-1-(5-phospho-D-ribosyl)imidazole. Reaction R07404.
7. 5-Carboxyamino-1-(5-phospho-D-ribosyl)imidazole <=> 1-(5-Phospho-D-ribosyl)-5-amino-4-imidazolecarboxylate (R07405, EC 5.4.99.18). Catalysed by 5-(carboxyamino)imidazole ribonucleotide mutase: purE (RAB70_11355).
8. 1-(5-Phospho-D-ribosyl)-5-amino-4-imidazolecarboxylate <=> 1-(5'-Phosphoribosyl)-5-amino-4-(N-succinocarboxamide)-imidazole. Reaction R04591.
9. 1-(5'-Phosphoribosyl)-5-amino-4-(N-succinocarboxamide)-imidazole <=> 1-(5'-Phosphoribosyl)-5-amino-4-imidazolecarboxamide. 1-(5'-Phosphoribosyl)-5-amino-4-(N-succinocarboxamide)-imidazole <=> Fumarate + 1-(5'-Phosphoribosyl)-5-amino-4-imidazolecarboxamide (R04559, EC 4.3.2.2). Catalysed by adenylosuccinate lyase: purB (RAB70_12360).
10. 1-(5'-Phosphoribosyl)-5-amino-4-imidazolecarboxamide => 1-(5'-Phosphoribosyl)-5-formamido-4-imidazolecarboxamide. 10-Formyltetrahydrofolate + 1-(5'-Phosphoribosyl)-5-amino-4-imidazolecarboxamide <=> Tetrahydrofolate + 1-(5'-Phosphoribosyl)-5-formamido-4-imidazolecarboxamide (R04560, EC 2.1.2.3). Catalysed by phosphoribosylaminoimidazolecarboxamide formyltransferase / IMP cyclohydrolase: purH (RAB70_01520).
11. 1-(5'-Phosphoribosyl)-5-formamido-4-imidazolecarboxamide <=> IMP. IMP + H2O <=> 1-(5'-Phosphoribosyl)-5-formamido-4-imidazolecarboxamide (R01127, EC 3.5.4.10). Catalysed by phosphoribosylaminoimidazolecarboxamide formyltransferase / IMP cyclohydrolase: purH.

Guanine ribonucleotide biosynthesis, IMP => GDP,GTP (module M00050, complete in this genome):
1. IMP => Xanthosine 5'-phosphate. IMP + NAD+ + H2O <=> Xanthosine 5'-phosphate + NADH + H+ (R01130, EC 1.1.1.205). Catalysed by IMP dehydrogenase: guaB (RAB70_13130).
2. Xanthosine 5'-phosphate => GMP. ATP + Xanthosine 5'-phosphate + Ammonia <=> AMP + Diphosphate + GMP (R01230, EC 6.3.5.2). Catalysed by GMP synthase (glutamine-hydrolysing): guaA (RAB70_13135). Alternatively: ATP + Xanthosine 5'-phosphate + L-Glutamine + H2O <=> AMP + Diphosphate + GMP + L-Glutamate (R01231, EC 6.3.5.2). Catalysed by GMP synthase (glutamine-hydrolysing): guaA.
3. GMP <=> GDP. ATP + GMP <=> ADP + GDP (R00332, EC 2.7.4.8). Catalysed by guanylate kinase: gmk (RAB70_08450).
4. GDP <=> GTP. ATP + GDP <=> ADP + GTP (R00330, EC 2.7.4.6). Catalysed by nucleoside-diphosphate kinase: ndk (RAB70_13060).

Adenine ribonucleotide biosynthesis, IMP => ADP,ATP (module M00049, complete in this genome):
1. IMP => N6-(1,2-Dicarboxyethyl)-AMP. Reaction R01135.
2. N6-(1,2-Dicarboxyethyl)-AMP => AMP. N6-(1,2-Dicarboxyethyl)-AMP <=> Fumarate + AMP (R01083, EC 4.3.2.2). Catalysed by adenylosuccinate lyase: purB.
3. AMP <=> ADP. Reaction R00127 or R00333.
4. ADP <=> ATP. ATP + NDP <=> ADP + Nucleoside triphosphate (R00331, EC 2.7.4.6). Catalysed by nucleoside-diphosphate kinase: ndk.

Adenine ribonucleotide degradation, AMP => Urate (module M00958, partly present):
1. AMP => IMP. Reaction R00181.
2. IMP => Inosine. IMP + H2O <=> Inosine + Orthophosphate (R01126, EC 3.1.3.5). Catalysed by 5'/3'-nucleotidase: surE (RAB70_15125).
3. From the substrate of step 1: AMP => Adenosine. AMP + H2O <=> Adenosine + Orthophosphate (R00183, EC 3.1.3.5). Catalysed by 5'/3'-nucleotidase: surE.
4. Adenosine => Inosine. Adenosine + H2O <=> Inosine + Ammonia (R01560, EC 3.5.4.4). Catalysed by purine-nucleoside/S-methyl-5'-thioadenosine phosphorylase / adenosine deaminase: pgeF (RAB70_09145).
5. Inosine <=> Hypoxanthine. Inosine + Orthophosphate <=> Hypoxanthine + alpha-D-Ribose 1-phosphate (R01863, EC 2.4.2.1). Catalysed by purine-nucleoside/S-methyl-5'-thioadenosine phosphorylase / adenosine deaminase: pgeF.
6. Hypoxanthine => Xanthine. Hypoxanthine + NAD+ + H2O <=> Xanthine + NADH + H+ (R01768, EC 1.17.1.4). Catalysed by xanthine dehydrogenase YagR molybdenum-binding subunit: RAB70_16260; xanthine dehydrogenase YagS FAD-binding subunit: RAB70_16255.
7. Xanthine => Urate. Xanthine + NAD+ + H2O <=> Urate + NADH + H+ (R02103, EC 1.17.1.4). Catalysed by xanthine dehydrogenase YagR molybdenum-binding subunit: RAB70_16260; xanthine dehydrogenase YagS FAD-binding subunit: RAB70_16255.

Guanine ribonucleotide degradation, GMP => Urate (module M00959, partly present):
1. GMP => Guanosine. GMP + H2O <=> Guanosine + Orthophosphate (R01227, EC 3.1.3.5). Catalysed by 5'/3'-nucleotidase: surE.
2. Guanosine <=> Guanine. Guanosine + Orthophosphate <=> Guanine + alpha-D-Ribose 1-phosphate (R02147, EC 2.4.2.1). Catalysed by purine-nucleoside/S-methyl-5'-thioadenosine phosphorylase / adenosine deaminase: pgeF.
3. Guanine => Xanthine. Reaction R01676.
4. Xanthine => Urate. Reaction R02103 (RAB70_16260, RAB70_16255), as in step 7 of module M00958.

Further reactions:
D-Ribose 5-phosphate => 5-Phospho-alpha-D-ribose 1-diphosphate. ATP + D-Ribose 5-phosphate <=> AMP + 5-Phospho-alpha-D-ribose 1-diphosphate (R01049, EC 2.7.6.1). Catalysed by ribose-phosphate pyrophosphokinase: RAB70_20200.
1-(5'-Phosphoribosyl)-5-amino-4-imidazolecarboxamide <=> 5-Amino-4-imidazolecarboxyamide. 1-(5'-Phosphoribosyl)-5-amino-4-imidazolecarboxamide + Diphosphate <=> 5-Amino-4-imidazolecarboxyamide + 5-Phospho-alpha-D-ribose 1-diphosphate (R04378, EC 2.4.2.7). Catalysed by adenine phosphoribosyltransferase: RAB70_11900.
AMP => Adenine. AMP + H2O <=> Adenine + D-Ribose 5-phosphate (R00182, EC 3.2.2.4). Catalysed by pyrimidine/purine-5'-nucleotide nucleosidase: ppnN (RAB70_11390).
dADP <=> dATP. ATP + dADP <=> ADP + dATP (R01137, EC 2.7.4.6). Catalysed by nucleoside-diphosphate kinase: ndk.
dAMP <=> Deoxyadenosine. dAMP + H2O <=> Deoxyadenosine + Orthophosphate (R02088, EC 3.1.3.5). Catalysed by 5'/3'-nucleotidase: surE.
AMP <=> Adenine. AMP + Diphosphate <=> Adenine + 5-Phospho-alpha-D-ribose 1-diphosphate (R00190, EC 2.4.2.7). Catalysed by adenine phosphoribosyltransferase: RAB70_11900.
Adenosine <=> AMP. ATP + Adenosine <=> ADP + AMP (R00185, EC 2.7.1.20). Catalysed by adenosine kinase: RAB70_07390.
Adenosine <=> Adenine. Adenosine + Orthophosphate <=> Adenine + alpha-D-Ribose 1-phosphate (R01561, EC 2.4.2.1). Catalysed by purine-nucleoside/S-methyl-5'-thioadenosine phosphorylase / adenosine deaminase: pgeF.
Xanthosine 5'-phosphate => Xanthosine. Xanthosine 5'-phosphate + H2O <=> Xanthosine + Orthophosphate (R02719, EC 3.1.3.5). Catalysed by 5'/3'-nucleotidase: surE.
ATP => AMP. ATP + H2O <=> AMP + Diphosphate (R00087, EC 3.6.1.9). Catalysed by nucleoside triphosphate diphosphatase: mazG (RAB70_09850).
dGDP <=> dGTP. ATP + dGDP <=> ADP + dGTP (R01857, EC 2.7.4.6). Catalysed by nucleoside-diphosphate kinase: ndk.
dGTP => dGMP. dGTP + H2O <=> dGMP + Diphosphate (R01855, EC 3.6.1.-). Catalysed by XTP/dITP diphosphohydrolase: rdgB (RAB70_08380).
dGMP <=> Deoxyguanosine. dGMP + H2O <=> Deoxyguanosine + Orthophosphate (R01968, EC 3.1.3.5). Catalysed by 5'/3'-nucleotidase: surE.
dGMP <=> dGDP. ATP + dGMP <=> ADP + dGDP (R02090, EC 2.7.4.8). Catalysed by guanylate kinase: gmk.
N6-Succino-2-amino-2'-deoxyadenylate => dZMP. N6-Succino-2-amino-2'-deoxyadenylate <=> dZMP + Fumarate (R12851, EC 4.3.2.2). Catalysed by adenylosuccinate lyase: purB.
dZMP => dZDP. dZMP + ATP <=> dZDP + ADP (R12852, EC 2.7.4.8). Catalysed by guanylate kinase: gmk.
dZDP => dZTP. dZDP + ATP <=> dZTP + ADP (R12853, EC 2.7.4.6). Catalysed by nucleoside-diphosphate kinase: ndk.
GTP => GMP. GTP + H2O <=> GMP + Diphosphate (R00426, EC 3.6.1.9). Catalysed by nucleoside triphosphate diphosphatase: mazG.
Guanosine 3'-diphosphate 5'-triphosphate <=> Guanosine 3',5'-bis(diphosphate). Guanosine 3'-diphosphate 5'-triphosphate + H2O <=> Guanosine 3',5'-bis(diphosphate) + Orthophosphate (R03409, EC 3.6.1.11, 3.6.1.40). Catalysed by exopolyphosphatase / guanosine-5'-triphosphate,3'-diphosphate pyrophosphatase: ppx (RAB70_19690).
IDP <=> ITP. ATP + IDP <=> ADP + ITP (R00722, EC 2.7.4.6). Catalysed by nucleoside-diphosphate kinase: ndk.
ITP => IMP. ITP + H2O <=> IMP + Diphosphate (R00720, EC 3.6.1.66). Catalysed by XTP/dITP diphosphohydrolase: rdgB; nucleoside triphosphate diphosphatase: mazG.
ADP-ribose => D-Ribose 5-phosphate. ADP-ribose + H2O <=> AMP + D-Ribose 5-phosphate (R01054, EC 3.6.1.-). Catalysed by ADP compounds hydrolase: nudE (RAB70_09840).
XTP => Xanthosine 5'-phosphate. XTP + H2O <=> Xanthosine 5'-phosphate + Diphosphate (R02720, EC 3.6.1.66). Catalysed by XTP/dITP diphosphohydrolase: rdgB.
dIDP <=> dITP. ATP + dIDP <=> ADP + dITP (R03530, EC 2.7.4.6). Catalysed by nucleoside-diphosphate kinase: ndk.
dITP => 2'-Deoxyinosine 5'-phosphate. dITP + H2O <=> 2'-Deoxyinosine 5'-phosphate + Diphosphate (R03531, EC 3.6.1.66). Catalysed by XTP/dITP diphosphohydrolase: rdgB.
3'-AMP => Adenosine. 3'-AMP + H2O <=> Adenosine + Orthophosphate (R01562, EC 3.1.3.6). Catalysed by 5'/3'-nucleotidase: surE.
Guanosine 3'-phosphate => Guanosine. Guanosine 3'-phosphate + H2O <=> Guanosine + Orthophosphate (R02148, EC 3.1.3.6). Catalysed by 5'/3'-nucleotidase: surE.
Sulfate => Adenylyl sulfate. ATP + Sulfate <=> Diphosphate + Adenylyl sulfate (R00529, EC 2.7.7.4). Catalysed by bifunctional enzyme CysN/CysC: cysN (RAB70_08855); sulfate adenylyltransferase subunit 2: cysD (RAB70_08850).
Adenylyl sulfate => 3'-Phosphoadenylyl sulfate. ATP + Adenylyl sulfate <=> ADP + 3'-Phosphoadenylyl sulfate (R00509, EC 2.7.1.25). Catalysed by bifunctional enzyme CysN/CysC: cysN.

Modules complete in this genome:
De novo purine biosynthesis, PRPP + glutamine => IMP (M00048)
Adenine ribonucleotide biosynthesis, IMP => ADP,ATP (M00049)
Guanine ribonucleotide biosynthesis, IMP => GDP,GTP (M00050)
PRPP biosynthesis, ribose-5P => PRPP (M00005)
